Organism: Brassica oleracea
Source: MapMan bin assignment (PLAZA 5.0)

Genes assigned to this bin (8):
BolC9t59548H, BolC6t37810H, BolC8t51088H, BolC2t06354H, BolC3t12994H, BolC4t22131H, BolC4t24848H, BolC8t51097H

MapMan bin: Vesicle trafficking > post-Golgi trafficking > vesicle tethering > RAB-GTPase membrane association > RAB-GTPase GDP-dissociation inhibitor (RAB-GDI)
Identifier: 22.3.4.4.2
Parent bin: Vesicle trafficking > post-Golgi trafficking > vesicle tethering > RAB-GTPase membrane association
